Organism: Larimichthys crocea. Proteins placed by automatic annotation (unreviewed entries).

Member: NAD(P)H oxidase (H2O2-forming) (EC 1.6.3.1). Genes: D5F01_LYC04928 (A0A6G0IXX0)
  NADPH + O2 + H(+) = H2O2 + NADP(+) [RHEA:11260]
  NADH + O2 + H(+) = H2O2 + NAD(+) [RHEA:11264]

Pathway: thyroid hormone biosynthesis (hormone biosynthesis) in Larimichthys crocea.
